Heme A biosynthesis in Komagataeibacter europaeus

Class: Porphyrin-containing compound metabolism. Proteins placed by automatic annotation (unreviewed entries).

Sub-pathway: heme A from heme O
Step 1 of 1: heme a synthase (EC 1.17.99.9). Genes: ctaA (KOEU_08270, A0A0M0EJY7)
  Fe(II)-heme o + 2 A + H2O = Fe(II)-heme a + 2 AH2 [RHEA:63388]
